16bestgem Ectocarpus crouaniorum 2c MALE: very long chain fatty acid biosynthesis I
Organism: Ectocarpus crouaniorum
4 reactions and 16 genes.

1. very-long-chain 3-hydroxyacyl-CoA dehydratase (RXN-11750)
   a very-long-chain (3R)-3-hydroxyacyl-CoA -> a very-long-chain (2E)-2-enoyl-CoA + H2O  (cytosol)
   Genes: (E_crouaniorum_2c_M_contig4_11849_1) or (E_crouaniorum_2c_M_contig13_2476_1) or (E_crouaniorum_2c_M_contig2_5551_1)

2. very-long-chain enoyl-CoA reductase (RXN-7711)
   a very-long-chain (2E)-2-enoyl-CoA + NADPH + H+ -> a very-long-chain 2,3,4-saturated fatty acyl CoA + NADP+  (cytosol)
   Genes: (E_crouaniorum_2c_M_contig1_413_1) or (E_crouaniorum_2c_M_contig34_10300_1)

3. very-long-chain 3-ketoacyl-CoA synthase (RXN-7697)
   a very-long-chain 2,3,4-saturated fatty acyl CoA + malonyl-CoA -> a very-long-chain oxoacyl-CoA + CO2 + CoA  (cytosol)
   Genes: (E_crouaniorum_2c_M_contig20_5807_1) or (E_crouaniorum_2c_M_contig19_4795_1) or (E_crouaniorum_2c_M_contig22_6431_1) or (E_crouaniorum_2c_M_contig51_14606_1) or (E_crouaniorum_2c_M_contig19_4883_1) or (E_crouaniorum_2c_M_contig28_8356_1) or (E_crouaniorum_2c_M_contig14_2680_1) or (E_crouaniorum_2c_M_contig51_14607_1)

4. acetoacetyl-CoA reductase (RXN-7698)
   a very-long-chain oxoacyl-CoA + NADPH + H+ -> a very-long-chain (3R)-3-hydroxyacyl-CoA + NADP+  (cytosol)
   Genes: (E_crouaniorum_2c_M_contig24_7413_1) or (E_crouaniorum_2c_M_contig1_357_1) or (E_crouaniorum_2c_M_contig6_15203_1)